One subsystem of Aeromonas_bestiarum_S27_bc27__testmultiplegenomes_RAST_fbamodel_SEED_model (TheMEMOLab/SalmonMicrobialGenomeAtlas_SMGA), a genome-scale metabolic model of Aeromonas bestiarum: 12 reactions and 9 genes.
The model file names no subsystems; reactions are grouped by the subsystem or pathway that their identifiers have in BiGG, VMH, KEGG or MetaCyc, so a group may be only a fragment of its pathway.

reaction | equation | compartment | EC | gene rule | PMID
rxn03012 | L-2-Amino-6-oxopimelate => H2O + H+ + tetrahydrodipicolinate | cytosol_0 | 3.5.99.- | unknown gene | -
Succinyl CoA 2 3 4 5 tetrahydropyridine 2 6 dicarboxylate N succinyltransferase | H2O + Succinyl-CoA + tetrahydrodipicolinate => CoA + N-Succinyl-L-2-amino-6-oxopimelate | cytosol_0 | 2.3.1.117 | Aeromonas_bestiarum_S27_bc27__testmultiplegenomes.RAST.CDS.1896 | -
N Succinyl L 2 6 diaminoheptanedioate 2 oxoglutarate amino transferase | L-Glutamate + N-Succinyl-L-2-amino-6-oxopimelate => N-Succinyl-L-2,6-diaminopimelate + 2-Oxoglutarate | cytosol_0 | 2.6.1.17 | unknown gene | -
N-Succinyl-LL-2,6-diaminoheptanedioate amidohydrolase | H2O + N-Succinyl-L-2,6-diaminopimelate <=> Succinate + LL-2,6-Diaminopimelate | cytosol_0 | 3.5.1.18 | Aeromonas_bestiarum_S27_bc27__testmultiplegenomes.RAST.CDS.4538 | -
LL-2,6-Diaminoheptanedioate 2-epimerase | LL-2,6-Diaminopimelate <=> meso-2,6-Diaminopimelate | cytosol_0 | 5.1.1.7 | Aeromonas_bestiarum_S27_bc27__testmultiplegenomes.RAST.CDS.2697 | -
UDP N acetylmuramoyl L alanyl D glutamate L meso 2 6 diaminoheptanedioate gamma ligase ADP forming | ATP + meso-2,6-Diaminopimelate + UDP-N-acetylmuramoyl-L-alanyl-D-glutamate => ADP + Phosphate + H+ + UDP-N-acetylmuramoyl-L-alanyl-D-gamma-glutamyl-meso-2-6-diaminopimelate | cytosol_0 | 6.3.2.13 | Aeromonas_bestiarum_S27_bc27__testmultiplegenomes.RAST.CDS.3580 | -
UDP N acetylmuramoyl L alanyl D glutamyl meso 2 6 diaminoheptanedioate D alanyl D alanine ligaseADP forming | ATP + Ala-Ala + UDP-N-acetylmuramoyl-L-alanyl-D-gamma-glutamyl-meso-2-6-diaminopimelate => ADP + Phosphate + H+ + UDP-N-acetylmuramoyl-L-alanyl-D-glutamyl-6-carboxy-L-lysyl-D-alanyl- D-alanine | cytosol_0 | 6.3.2.10, 6.3.2.15 | Aeromonas_bestiarum_S27_bc27__testmultiplegenomes.RAST.CDS.3581 | -
meso 2 6 diaminoheptanedioate carboxy lyase L lysine forming | H+ + meso-2,6-Diaminopimelate => CO2 + L-Lysine | cytosol_0 | 4.1.1.20 | Aeromonas_bestiarum_S27_bc27__testmultiplegenomes.RAST.CDS.2698 | -
2,3,4,5-Tetrahydrodipicolinate:NADP+ oxidoreductase | NADP + tetrahydrodipicolinate <=> NADPH + H+ + Dihydrodipicolinate | cytosol_0 | 1.3.1.26 | Aeromonas_bestiarum_S27_bc27__testmultiplegenomes.RAST.CDS.1307 | -
2,3,4,5-tetrahydrodipicolinate:NADP+ 4-oxidoreductase | H2O + NADP + tetrahydrodipicolinate <=> NADPH + H+ + (2S,4S)-4-Hydroxy-2,3,4,5-tetrahydrodipicolinate | cytosol_0 | - | Aeromonas_bestiarum_S27_bc27__testmultiplegenomes.RAST.CDS.1307 | -
L-aspartate-4-semialdehyde hydro-lyase [adding pyruvate and cyclizing; (2S,4S)-4-hydroxy-2,3,4,5-tetrahydrodipicolinate-forming] | Pyruvate + L-Aspartate4-semialdehyde <=> H2O + H+ + (2S,4S)-4-Hydroxy-2,3,4,5-tetrahydrodipicolinate | cytosol_0 | 4.3.3.7 | Aeromonas_bestiarum_S27_bc27__testmultiplegenomes.RAST.CDS.4026 or Aeromonas_bestiarum_S27_bc27__testmultiplegenomes.RAST.CDS.2572 | -
2,3,4,5-tetrahydrodipicolinate:NAD+ 4-oxidoreductase | H2O + NAD + tetrahydrodipicolinate <=> NADH + H+ + (2S,4S)-4-Hydroxy-2,3,4,5-tetrahydrodipicolinate | cytosol_0 | 1.17.1.8 | Aeromonas_bestiarum_S27_bc27__testmultiplegenomes.RAST.CDS.1307 | -

Genes: Aeromonas_bestiarum_S27_bc27__testmultiplegenomes.RAST.CDS.2697, Aeromonas_bestiarum_S27_bc27__testmultiplegenomes.RAST.CDS.3580, Aeromonas_bestiarum_S27_bc27__testmultiplegenomes.RAST.CDS.2698, Aeromonas_bestiarum_S27_bc27__testmultiplegenomes.RAST.CDS.3581, Aeromonas_bestiarum_S27_bc27__testmultiplegenomes.RAST.CDS.1896, Aeromonas_bestiarum_S27_bc27__testmultiplegenomes.RAST.CDS.1307, Aeromonas_bestiarum_S27_bc27__testmultiplegenomes.RAST.CDS.4538, Aeromonas_bestiarum_S27_bc27__testmultiplegenomes.RAST.CDS.4026, Aeromonas_bestiarum_S27_bc27__testmultiplegenomes.RAST.CDS.2572

Subsystem: Lysine biosynthesis